Organism: Zea mays CML322
Source: MaizeGDB_E2P2_CML322 E2P2 pathway table (computationally predicted pathway/genome database)

Reaction steps:
1. L-glutamate + H2O + NAD+ => 2-oxoglutarate + ammonium + NADH + H+ (EC 1.4.1.2)
   enzyme: glutamate dehydrogenase, encoded by Zm00025ab062140

Genes (1): Zm00025ab062140

The pathway described above is: L-glutamate degradation I

Identifier: GLUTAMATE-DEG1-PWY
Synonyms: GDH shunt
Pathway class: L-glutamate Degradation
Evidence in the reference record: computational

Summary (from the reference record of this pathway):
Plants have evolved to capture available carbon and nitrogen and to maintain the balance of the two to meet different needs of cells for carbon and nitrogen compounds. The ammonia assimilation cycle, involving glutamine synthetase and glutamate synthase, and the glutamate dehydrogenase shunt (GDH shunt) play important roles in the maintenance of carbon and nitrogen balance. The former stores extra nitrogen in the form of glutamate, the latter returns carbons in the amino acid back to carbon metabolism. Under severe carbon shortage conditions, glutamate is converted to 2-oxoglutarate via the GDH shunt. 2-oxoglutarate then enters the TCA cycle and carbon metabolism. Plants lacking the capability of operating the GDH shunt, such as the glutamate dehydrogenase null mutants, have inhibited growth, especially under stress when carbon metabolism is in intense demand[PMID 8643469]. The GDH shunt is also thought to provide a means in maintaining the internal glutamate concentration which was shown remarkably constant in Arabidopsis leaves. The only enzyme involved in the GDH shunt, glutamate dehydrogenase, is NADH-dependent and is located in the mitochondria.
